Organism: Maridesulfovibrio salexigens DSM 2638. Proteins placed by automatic annotation (unreviewed entries).

Sub-pathway: 1-deoxy-D-xylulose 5-phosphate from D-glyceraldehyde 3-phosphate and pyruvate
Step 1 of 1: 1-deoxy-D-xylulose-5-phosphate synthase (EC 2.2.1.7). Genes: dxs (Desal_0740, C6BYY2)
  D-glyceraldehyde 3-phosphate + pyruvate + H(+) = 1-deoxy-D-xylulose 5-phosphate + CO2 [RHEA:12605]

Pathway: 1-deoxy-D-xylulose 5-phosphate biosynthesis (metabolic intermediate biosynthesis) in Maridesulfovibrio salexigens DSM 2638.
